NAD metabolism in Clostridium pasteurianum BC1
Subsystem of AGORA2 Clostridium pasteurianum BC1, a genome-scale metabolic model of Clostridium pasteurianum BC1, version 2.01. It holds 16 reactions and 13 genes.

- L-aspartate + Water + O2 => Hydrogen peroxide + Ammonium + Oxaloacetate in the cytosol. L-aspartate oxidase (EC 1.4.3.16), encoded by CLOPA_RS01455.
- L-aspartate + Fumarate => proton + Iminoaspartate + Succinate in the cytosol. L-aspartate oxidase (EC 1.4.3.16), no gene assigned.
- Dihydroxyacetone phosphate + Iminoaspartate => 2 Water + hydrogenphosphate + quinolinate(2-) in the cytosol. quinolinate synthase (EC 4.1.99.-), encoded by CLOPA_RS01450.
- 2 proton + 5-Phospho-alpha-D-ribose 1-diphosphate + quinolinate(2-) => Carbon dioxide + Nicotinate D-ribonucleotide + Diphosphate in the cytosol. Nicotinate-Nucleotide Diphosphorylase (Carboxylating) (EC 2.4.2.19), no gene assigned.
- ATP + proton + Nicotinate D-ribonucleotide => Deamino-NAD+ + Diphosphate in the cytosol. Nicotinate-Nucleotide Adenylyltransferase (EC 2.7.7.1, 2.7.7.18), encoded by CLOPA_RS10260.
- ATP + Deamino-NAD+ + Ammonium => AMP + proton + Nicotinamide adenine dinucleotide + Diphosphate in the cytosol. NAD synthase (nh3) (EC 6.3.1.5, 6.3.5.1), encoded by CLOPA_RS15215.
- ATP + Deamino-NAD+ + L-glutamine + Water => AMP + L-glutamate + proton + Nicotinamide adenine dinucleotide + Diphosphate in the cytosol. NAD Synthase (Glutamine-Hydrolysing) (EC 6.3.5.1), encoded by CLOPA_RS15215.
- 5,6-Dimethylbenzimidazole + Nicotinate D-ribonucleotide => N1-(5-Phospho-alpha-D-ribosyl)-5,6-dimethylbenzimidazole + proton + Nicotinate in the cytosol. Nicotinate-nucleotide dimethylbenzimidazole phosphoribosyltransferase (EC 2.4.2.21), encoded by CLOPA_RS19380.
- proton + Nicotinate + 5-Phospho-alpha-D-ribose 1-diphosphate => Nicotinate D-ribonucleotide + Diphosphate in the cytosol. NAPRTase (EC 2.4.2.11), encoded by CLOPA_RS15680.
- Water + Nicotinate D-ribonucleotide => Nicotinate D-ribonucleoside + hydrogenphosphate in the cytosol. Nicotinate D-Ribonucleotide Phosphohydrolase (EC 3.1.3.-, 3.1.3.5), encoded by CLOPA_RS18325 or CLOPA_RS17295.
- proton + Nicotinate + alpha-D-Ribose 1-phosphate <=> Nicotinate D-ribonucleoside + hydrogenphosphate in the cytosol. nucleotide phosphatase (EC 2.4.2.1), encoded by CLOPA_RS12825 or CLOPA_RS12820 or CLOPA_RS02400.
- L-aspartate + O2 => Hydrogen peroxide + proton + Iminoaspartate in the cytosol. L-aspartate oxidase (EC 1.4.3.16), encoded by CLOPA_RS01455.
- ATP + Nicotinamide adenine dinucleotide => ADP + proton + Nicotinamide adenine dinucleotide phosphate in the cytosol. NAD Kinase (EC 2.7.1.23), encoded by CLOPA_RS13275.
- dTTP + Nicotinamide adenine dinucleotide => dTDP + proton + Nicotinamide adenine dinucleotide phosphate in the cytosol. NAD kinase (dTTP) (EC 2.7.1.23), encoded by CLOPA_RS13275.
- Hydrogen peroxide + proton + Nicotinamide adenine dinucleotide - reduced => 2 Water + Nicotinamide adenine dinucleotide in the cytosol. NADH peroxidase, encoded by CLOPA_RS17710.
- hydrogenphosphate + N-Ribosylnicotinamide <=> proton + Nicotinamide + alpha-D-Ribose 1-phosphate in the cytosol. Purine-Nucleoside Phosphorylase (EC 2.4.2.-, 2.4.2.1), encoded by CLOPA_RS12825 or CLOPA_RS02400 or CLOPA_RS12820.